Organism: Eragrostis curvula
Source: MapMan bin assignment (PLAZA 5.0)

Genes assigned to this bin (1):
- EJB05_35158

MapMan bin: Protein biosynthesis > ribosome biogenesis > large ribosomal subunit (LSU) > LSU processome > pre-60S ribosomal subunit nuclear assembly > assembly factor (NOP16)
Identifier: 17.1.2.2.1.6
Parent bin: Protein biosynthesis > ribosome biogenesis > large ribosomal subunit (LSU) > LSU processome > pre-60S ribosomal subunit nuclear assembly
